Polypeptide chain elongation in Thalassospira profundimaris

Class: Protein biosynthesis. Proteins placed by automatic annotation (unreviewed entries).

Other members. Genes: efp (TH30_14300, A0A367WSV3), efp (TH25_12340, A0A367XA85)
